Rhodotorula sp. strain JG-1b (RamanLab/Metabolic-Modelling-of-the-ISS-Microbiome): Inositol phosphate metabolism
Organism: Rhodotorula sp.
4 reactions and 2 genes.
The model file names no subsystems; reactions are grouped by the subsystem or pathway that their identifiers have in BiGG, VMH, KEGG or MetaCyc, so a group may be only a fragment of its pathway.

1. inositol 1 4 5 trisphosphate 3 kinase nucleus, EC 2.7.1.127
   ATP + Ins(1,4,5)P3 => ADP + H+ + Inositol 1,3,4,5-tetrakisphosphate  (z5)
   Genes: RHOSPDRAFT_7454

2. myo Inositol 1 phosphate synthase
   D-glucose-6-phosphate => Inositol 1-phosphate  (cytosol)
   Genes: RHOSPDRAFT_36813

3. inositol 1 4 5 triphosphate 6 kinase nucleus, EC 2.7.1.151
   ATP + Ins(1,4,5)P3 => ADP + H+ + Inositol 1,4,5,6-tetrakisphosphate  (z5)
   Genes: RHOSPDRAFT_7454

4. inositol 1 4 5 6 tetrakisphosphate 3 kinase nucleus, EC 2.7.1.151
   ATP + Inositol 1,4,5,6-tetrakisphosphate => ADP + H+ + Inositol 1,3,4,5,6-pentakisphosphate  (z5)
   Genes: RHOSPDRAFT_7454